Pathway: Folate biosynthesis - Mycetohabitans rhizoxinica
KEGG pathway brh00790
Organism: Mycetohabitans rhizoxinica (Prokaryotes > Bacteria > Betaproteobacteria > Mycetohabitans)
Genes are placed on KEGG's reference pathway by orthology. The organism may not use every step.
Class: Metabolism > Metabolism of cofactors and vitamins

Tetrahydrofolate biosynthesis, GTP => THF (module M00126, complete in this genome):
1) GTP => Formamidopyrimidine nucleoside triphosphate. GTP + H2O <=> Formamidopyrimidine nucleoside triphosphate (R00428, EC 3.5.4.16). Catalysed by GTP cyclohydrolase IB: RBRH_01160.
2) Formamidopyrimidine nucleoside triphosphate => 2,5-Diaminopyrimidine nucleoside triphosphate. Formamidopyrimidine nucleoside triphosphate + H2O <=> 2,5-Diaminopyrimidine nucleoside triphosphate + Formate (R05046, EC 3.5.4.16). Catalysed by GTP cyclohydrolase IB: RBRH_01160.
3) 2,5-Diaminopyrimidine nucleoside triphosphate <=> 2,5-Diamino-6-(5'-triphosphoryl-3',4'-trihydroxy-2'-oxopentyl)-amino-4-oxopyrimidine (R05048, EC 3.5.4.16). Catalysed by GTP cyclohydrolase IB: RBRH_01160.
4) 2,5-Diamino-6-(5'-triphosphoryl-3',4'-trihydroxy-2'-oxopentyl)-amino-4-oxopyrimidine => 7,8-Dihydroneopterin 3'-triphosphate. 7,8-Dihydroneopterin 3'-triphosphate + H2O <=> 2,5-Diamino-6-(5'-triphosphoryl-3',4'-trihydroxy-2'-oxopentyl)-amino-4-oxopyrimidine (R04639, EC 3.5.4.16). Catalysed by GTP cyclohydrolase IB: RBRH_01160.
5) 7,8-Dihydroneopterin 3'-triphosphate => Dihydroneopterin phosphate. 7,8-Dihydroneopterin 3'-triphosphate + H2O <=> Dihydroneopterin phosphate + Diphosphate (R04638, EC 3.6.1.67). Catalysed by dihydroneopterin triphosphate diphosphatase: RBRH_02094.
6) Dihydroneopterin phosphate => 7,8-Dihydroneopterin. Reaction R04621. No gene is listed for this step.
7) 7,8-Dihydroneopterin => 6-(Hydroxymethyl)-7,8-dihydropterin. 7,8-Dihydroneopterin <=> Glycolaldehyde + 6-(Hydroxymethyl)-7,8-dihydropterin (R03504, EC 4.1.2.25). Catalysed by 7,8-dihydroneopterin aldolase/epimerase/oxygenase: RBRH_01963.
8) 6-(Hydroxymethyl)-7,8-dihydropterin => 6-Hydroxymethyl-7,8-dihydropterin diphosphate. ATP + 6-(Hydroxymethyl)-7,8-dihydropterin <=> AMP + 6-Hydroxymethyl-7,8-dihydropterin diphosphate (R03503, EC 2.7.6.3). Catalysed by 2-amino-4-hydroxy-6-hydroxymethyldihydropteridine diphosphokinase: RBRH_01638.
9) From the product of step 7: 6-(Hydroxymethyl)-7,8-dihydropterin => Dihydropteroate. 6-(Hydroxymethyl)-7,8-dihydropterin + 4-Aminobenzoate <=> Dihydropteroate + H2O (R03066, EC 2.5.1.15). Catalysed by dihydropteroate synthase: RBRH_01099.
10) From the product of step 8: 6-Hydroxymethyl-7,8-dihydropterin diphosphate => Dihydropteroate. 6-Hydroxymethyl-7,8-dihydropterin diphosphate + 4-Aminobenzoate <=> Diphosphate + Dihydropteroate (R03067, EC 2.5.1.15). Catalysed by dihydropteroate synthase: RBRH_01099.
11) Dihydropteroate => Dihydrofolate. ATP + Dihydropteroate + L-Glutamate <=> ADP + Orthophosphate + Dihydrofolate (R02237, EC 6.3.2.12, 6.3.2.17). Catalysed by dihydrofolate synthase / folylpolyglutamate synthase: RBRH_00189.
12) Dihydrofolate <=> Tetrahydrofolate. Tetrahydrofolate + NAD+ <=> Dihydrofolate + NADH + H+ (R00936, EC 1.5.1.3). Catalysed by dihydrofolate reductase: RBRH_01754. Alternatively: Tetrahydrofolate + NADP+ <=> Dihydrofolate + NADPH + H+ (R00939, EC 1.5.1.3). Catalysed by dihydrofolate reductase: RBRH_01754.

PreQ1 biosynthesis, GTP => 7-Aminomethyl-7-deazaguanine (module M00988, complete in this genome):
1) GTP => Formamidopyrimidine nucleoside triphosphate. Reaction R00428 (RBRH_01160), as in step 1 of module M00126.
2) Formamidopyrimidine nucleoside triphosphate => 2,5-Diaminopyrimidine nucleoside triphosphate. Reaction R05046 (RBRH_01160), as in step 2 of module M00126.
3) 2,5-Diaminopyrimidine nucleoside triphosphate => 2,5-Diamino-6-(5'-triphosphoryl-3',4'-trihydroxy-2'-oxopentyl)-amino-4-oxopyrimidine. Reaction R05048 (RBRH_01160), as in step 3 of module M00126.
4) 2,5-Diamino-6-(5'-triphosphoryl-3',4'-trihydroxy-2'-oxopentyl)-amino-4-oxopyrimidine => 7,8-Dihydroneopterin 3'-triphosphate. Reaction R04639 (RBRH_01160), as in step 4 of module M00126.
5) 7,8-Dihydroneopterin 3'-triphosphate => 6-Carboxy-5,6,7,8-tetrahydropterin. 7,8-Dihydroneopterin 3'-triphosphate + H2O <=> 6-Carboxy-5,6,7,8-tetrahydropterin + Acetaldehyde + Triphosphate (R09959, EC 4.1.2.50). Catalysed by 6-pyruvoyltetrahydropterin/6-carboxytetrahydropterin synthase: RBRH_02246.
6) 6-Carboxy-5,6,7,8-tetrahydropterin => 7-Carboxy-7-carbaguanine. 6-Carboxy-5,6,7,8-tetrahydropterin <=> 7-Carboxy-7-carbaguanine + Ammonia (R10002, EC 4.3.99.3). Catalysed by 7-carboxy-7-deazaguanine synthase: RBRH_02247.
7) 7-Carboxy-7-carbaguanine => 7-Cyano-7-carbaguanine. 2 ATP + Ammonia + 7-Carboxy-7-carbaguanine <=> 2 AMP + 2 Diphosphate + 7-Cyano-7-carbaguanine (R09978, EC 6.3.4.20). Catalysed by 7-cyano-7-deazaguanine synthase: RBRH_02248.
8) 7-Cyano-7-carbaguanine => 7-Aminomethyl-7-carbaguanine. 7-Aminomethyl-7-carbaguanine + 2 NADP+ <=> 7-Cyano-7-carbaguanine + 2 NADPH + 2 H+ (R07605, EC 1.7.1.13). Catalysed by 7-cyano-7-deazaguanine reductase: RBRH_02109.

Further reactions:
- GTP => 2,5-Diamino-6-(5-phospho-D-ribosylamino)pyrimidin-4(3H)-one. GTP + 4 H2O <=> Formate + 2,5-Diamino-6-(5-phospho-D-ribosylamino)pyrimidin-4(3H)-one + 2 Orthophosphate (R00425, EC 3.5.4.25). Catalysed by GTP cyclohydrolase II: RBRH_00550, RBRH_02554; 3,4-dihydroxy 2-butanone 4-phosphate synthase / GTP cyclohydrolase II: RBRH_01418.
- 7,8-Dihydroneopterin 3'-triphosphate => 6-Pyruvoyltetrahydropterin. 7,8-Dihydroneopterin 3'-triphosphate <=> 6-Pyruvoyltetrahydropterin + Triphosphate (R04286, EC 4.2.3.12). Catalysed by 6-pyruvoyltetrahydropterin/6-carboxytetrahydropterin synthase: RBRH_02246.
- 7,8-Dihydroneopterin => 7,8-Dihydroxanthopterin. 7,8-Dihydroneopterin + Oxygen <=> 7,8-Dihydroxanthopterin + Formate + Glycolaldehyde (R11037, EC 1.13.11.81). Catalysed by 7,8-dihydroneopterin aldolase/epimerase/oxygenase: RBRH_01963.
- 7,8-Dihydroneopterin <=> 7,8-Dihydromonapterin (R11073, EC 5.1.99.8). Catalysed by 7,8-dihydroneopterin aldolase/epimerase/oxygenase: RBRH_01963.
- Dihydrofolate <=> Folate. Dihydrofolate + NAD+ <=> Folate + NADH + H+ (R02235, EC 1.5.1.3). Catalysed by dihydrofolate reductase: RBRH_01754.
- Folate => Tetrahydrofolate. Tetrahydrofolate + 2 NAD+ <=> Folate + 2 NADH + 2 H+ (R00937, EC 1.5.1.3). Catalysed by dihydrofolate reductase: RBRH_01754.
- Tetrahydrofolate <=> THF-L-glutamate. ATP + Tetrahydrofolate + L-Glutamate <=> ADP + Orthophosphate + THF-L-glutamate (R00942, EC 6.3.2.17). Catalysed by dihydrofolate synthase / folylpolyglutamate synthase: RBRH_00189.
- Folate => Tetrahydrofolate. Tetrahydrofolate + 2 NADP+ <=> Folate + 2 NADPH + 2 H+ (R00940, EC 1.5.1.3). Catalysed by dihydrofolate reductase: RBRH_01754.
- Dihydrofolate <=> Folate. Dihydrofolate + NADP+ <=> Folate + NADPH + H+ (R02236, EC 1.5.1.3). Catalysed by dihydrofolate reductase: RBRH_01754.
- 4a-Hydroxytetrahydrobiopterin => Dihydrobiopterin. 4a-Hydroxytetrahydrobiopterin <=> Dihydrobiopterin + H2O (R04734, EC 4.2.1.96). Catalysed by 4a-hydroxytetrahydrobiopterin dehydratase: RBRH_00800.
- 7,8-Dihydrobiopterin => Tetrahydrobiopterin. Tetrahydrobiopterin + NADP+ <=> 7,8-Dihydrobiopterin + NADPH + H+ (R11765, EC 1.5.1.3). Catalysed by dihydrofolate reductase: RBRH_01754.
- Chorismate => 4-Amino-4-deoxychorismate. Chorismate + L-Glutamine <=> 4-Amino-4-deoxychorismate + L-Glutamate (R01716, EC 2.6.1.85). Catalysed by para-aminobenzoate synthetase / 4-amino-4-deoxychorismate lyase: RBRH_01641.
- 4-Amino-4-deoxychorismate => 4-Aminobenzoate. 4-Amino-4-deoxychorismate <=> 4-Aminobenzoate + Pyruvate (R05553, EC 4.1.3.38). Catalysed by para-aminobenzoate synthetase / 4-amino-4-deoxychorismate lyase: RBRH_01641.
- THF-polyglutamate <=> THF-polyglutamate. ATP + THF-polyglutamate(n) + L-Glutamate <=> ADP + Orthophosphate + THF-polyglutamate(n+1) (R04241, EC 6.3.2.17). Catalysed by dihydrofolate synthase / folylpolyglutamate synthase: RBRH_00189.

Other genes on the map:
- RBRH_02600: Molybdenum cofactor biosynthesis protein
- RBRH_01326: Molybdenum cofactor biosynthesis protein

Modules complete in this genome:
- Tetrahydrofolate biosynthesis, GTP => THF (M00126)
- PreQ1 biosynthesis, GTP => 7-Aminomethyl-7-deazaguanine (M00988)
